One subsystem of EMBL GEMs Pseudomonas saudiphocaensis 20 BN, a genome-scale metabolic model of Pseudomonas saudiphocaensis 20 BN: 10 reactions and 14 genes.
The model file names no subsystems; reactions are grouped by the subsystem or pathway that their identifiers have in BiGG, VMH, KEGG or MetaCyc, so a group may be only a fragment of its pathway.

1. Alanine racemase, EC 5.1.1.1
   L-Alanine <=> D-Alanine  (cytosol)
   Genes: WP_037023676.1

2. D-Amino acid dehydrogenase, EC 1.4.99.1
   D-Alanine + FAD + H2O => FADH2 + Ammonium + Pyruvate  (cytosol)
   Genes: WP_037022015.1 or WP_037025291.1

3. L-alanine transaminase, EC 2.6.1.2
   2-Oxoglutarate + L-Alanine <=> L-Glutamate + Pyruvate  (cytosol)
   Genes: WP_037021667.1 or WP_037026482.1

4. Aspartate transaminase, EC 2.6.1.1
   2-Oxoglutarate + L-Aspartate <=> L-Glutamate + Oxaloacetate  (cytosol)
   Genes: WP_037021515.1 or WP_037023111.1 or WP_037025943.1 or WP_037026482.1

5. Aspartate semialdehyde dehydrogenase  irreversible, EC 1.2.1.11
   4-Phospho-L-aspartate + H+ + NADPH => L-Aspartate 4-semialdehyde + NADP+ + Phosphate  (cytosol)
   Genes: WP_037022933.1

6. L-asparaginase, EC 3.5.1.38
   L-Asparagine + H2O => L-Aspartate + Ammonium  (periplasm)
   Genes: WP_037023241.1

7. L-asparaginase, EC 3.5.1.38
   L-Asparagine + H2O => L-Aspartate + Ammonium  (cytosol)
   Genes: WP_037023241.1 or WP_037024276.1

8. Asparagine synthase (glutamine-hydrolysing), EC 6.3.5.4
   L-Aspartate + ATP + L-Glutamine + H2O => AMP + L-Asparagine + L-Glutamate + H+ + Diphosphate  (cytosol)
   Genes: WP_037021767.1

9. L-aspartate oxidase, EC 1.4.3.2
   L-Aspartate + H2O + O2 => Hydrogen peroxide + Ammonium + Oxaloacetate  (cytosol)
   Genes: WP_037026245.1

10. L-aspartase, EC 4.3.1.1
   L-Aspartate => Fumarate + Ammonium  (cytosol)
   Genes: WP_037024273.1

Genes: WP_037023676.1, WP_037021667.1, WP_037026482.1, WP_037022933.1, WP_037023241.1, WP_037024276.1, WP_037021767.1, WP_037026245.1, WP_037024273.1, WP_037021515.1, WP_037023111.1, WP_037025943.1, WP_037022015.1, WP_037025291.1

Subsystem: Alanine and Aspartate Metabolism